Oxidative Phosphorylation in Thalassotalea crassostreae LPB0090
Subsystem of EMBL GEMs Thalassotalea crassostreae LPB0090, a genome-scale metabolic model of Thalassotalea crassostreae LPB0090. It holds 21 reactions and 39 genes.
The model file names no subsystems; reactions are grouped by the subsystem or pathway that their identifiers have in BiGG, VMH, KEGG or MetaCyc, so a group may be only a fragment of its pathway.

reaction | equation | compartment | EC | gene rule | PMID
L_LACD2: L-Lactate dehydrogenase (ubiquinone) | L-Lactate + Ubiquinone-8 → Pyruvate + Ubiquinol-8 | cytosol | 1.1.2.3 | WP_068545450.1 or WP_068545526.1 | -
NADH16: NADH dehydrogenase (ubiquinone-8 & 3 protons) | 4 H+ [cytosol] + NADH [cytosol] + Ubiquinone-8 [cytosol] → NAD+ [cytosol] + Ubiquinol-8 [cytosol] + 3 H+ [extracellular space] | several | 1.6.5.3 | WP_068547472.1 and WP_068547473.1 and WP_068547475.1 and WP_068547477.1 and WP_068547478.1 and WP_068547481.1 and WP_068547535.1 and WP_068547536.1 and WP_068547538.1 and WP_082897247.1 and WP_082897248.1 and WP_082897251.1 and WP_082897252.1 | -
NADH16pp: NADH dehydrogenase (ubiquinone-8 & 3 protons) (periplasm) | 4 H+ [cytosol] + NADH [cytosol] + Ubiquinone-8 [cytosol] → NAD+ [cytosol] + Ubiquinol-8 [cytosol] + 3 H+ [periplasm] | several | 1.6.5.3 | WP_068547472.1 and WP_068547473.1 and WP_068547475.1 and WP_068547477.1 and WP_068547478.1 and WP_068547481.1 and WP_068547535.1 and WP_068547536.1 and WP_068547538.1 and WP_082897247.1 and WP_082897248.1 and WP_082897251.1 and WP_082897252.1 | -
NADTRHD: NAD transhydrogenase | NAD+ + NADPH → NADH + NADP+ | cytosol | 1.6.1.3 | WP_068545377.1 or (WP_068546878.1 and WP_068546879.1) | -
NTRIR2x: Nitrite Reductase (NADH) | 5 H+ + 3 NADH + Nitrite → 2 H2O + 3 NAD+ + Ammonium | cytosol | 1.7.1.4 | WP_068545530.1 and WP_068545531.1 | -
QRr | H+ + NADPH + Ubiquinone → NADP+ + Ubiquinol | cytosol | - | WP_082897161.1 | -
SUCD4: Succinate dehyrdogenase | FADH2 + Ubiquinone-8 → FAD + Ubiquinol-8 | cytosol | - | WP_068545505.1 and WP_068545506.1 and WP_068545507.1 and WP_068545508.1 | -
SUCDi: Succinate dehydrogenase (irreversible) | Ubiquinone-8 + Succinate → Fumarate + Ubiquinol-8 | cytosol | - | WP_068545505.1 and WP_068545506.1 and WP_068545507.1 and WP_068545508.1 | -
THD2: NAD(P) transhydrogenase | NADH [cytosol] + NADP+ [cytosol] + 2 H+ [extracellular space] → 2 H+ [cytosol] + NAD+ [cytosol] + NADPH [cytosol] | several | 1.6.1.1 | WP_068546878.1 and WP_068546879.1 | -
THD2pp: NAD(P) transhydrogenase (periplasm) | NADH [cytosol] + NADP+ [cytosol] + 2 H+ [periplasm] → 2 H+ [cytosol] + NAD+ [cytosol] + NADPH [cytosol] | several | 1.6.1.1 | WP_068546878.1 and WP_068546879.1 | -
TRDR: Thioredoxin reductase (NADPH) | H+ + NADPH + Oxidized thioredoxin → NADP+ + Reduced thioredoxin | cytosol | 1.8.1.9 | WP_068544797.1 or WP_068546334.1 or (WP_068546212.1 and WP_068546334.1) | -
CYO1b | 0.5 O2 + 2 Ferrocytochrome c C42H53FeN8O6S2 → H2O + 2 Ferricytochrome c | cytosol | - | (WP_068545563.1 and WP_068545564.1 and WP_068545565.1 and WP_068545566.1) or (WP_068547239.1 and WP_068547240.1 and WP_068547241.1 and WP_068547272.1) | -
CYO1_KT: CYO1 KT | 2 H+ [cytosol] + Ubiquinol-8 [cytosol] + 2 Ferricytochrome c [cytosol] → Ubiquinone-8 [cytosol] + 2 H+ [periplasm] + 2 Ferrocytochrome c C42H53FeN8O6S2 [cytosol] | several | - | WP_068544906.1 and WP_068544908.1 and WP_068544910.1 | -
DMSOR2pp: Dimethyl sulfoxide reductase (Demethylmenaquinol 8) (periplasm) | 2-Demethylmenaquinol 8 [cytosol] + Dimethyl sulfoxide [periplasm] → 2-Demethylmenaquinone 8 [cytosol] + Dimethyl sulfide [periplasm] + H2O [periplasm] | several | - | - | -
NADH18pp: NADH dehydrogenase (demethylmenaquinone-8 & 3 protons) (periplasm) | 2-Demethylmenaquinone 8 [cytosol] + 4 H+ [cytosol] + NADH [cytosol] → 2-Demethylmenaquinol 8 [cytosol] + NAD+ [cytosol] + 3 H+ [periplasm] | several | 1.6.5.3 | WP_068547472.1 and WP_068547473.1 and WP_068547475.1 and WP_068547477.1 and WP_068547478.1 and WP_068547481.1 and WP_068547535.1 and WP_068547536.1 and WP_068547538.1 and WP_082897247.1 and WP_082897248.1 and WP_082897251.1 and WP_082897252.1 | -
TETDHpp2: Tetrathionate Dehydrogenase Demethylmenaquinol 8 periplasm | 2-Demethylmenaquinol 8 [cytosol] + Tetrathionate [periplasm] → 2-Demethylmenaquinone 8 [cytosol] + 2 H+ [periplasm] + 2 Thiosulfate [periplasm] | several | - | - | -
NADH8: NADH dehydrogenase (demethylmenaquinone-8 & 2.8 protons) | 2-Demethylmenaquinone 8 [cytosol] + 3.8 H+ [cytosol] + NADH [cytosol] → 2-Demethylmenaquinol 8 [cytosol] + NAD+ [cytosol] + 2.8 H+ [extracellular space] | several | 1.6.5.3 | WP_068547472.1 and WP_068547473.1 and WP_068547475.1 and WP_068547477.1 and WP_068547478.1 and WP_068547481.1 and WP_068547535.1 and WP_068547536.1 and WP_068547538.1 and WP_082897247.1 and WP_082897248.1 and WP_082897251.1 and WP_082897252.1 | -
L_LACD3: L-Lactate dehydrogenase (menaquinone) | L-Lactate + Menaquinone 8 → Menaquinol 8 + Pyruvate | cytosol | 1.1.2.3 | WP_068545450.1 or WP_068545526.1 | -
TMAOR1pp: Trimethylamine N-oxide reductase (menaquinol 8) (periplasm) | Menaquinol 8 [cytosol] + H+ [periplasm] + Trimethylamine N-oxide [periplasm] → Menaquinone 8 [cytosol] + H2O [periplasm] + Trimethylamine [periplasm] | several | - | - | -
NADH17pp: NADH dehydrogenase (menaquinone-8 & 3 protons) (periplasm) | 4 H+ [cytosol] + Menaquinone 8 [cytosol] + NADH [cytosol] → Menaquinol 8 [cytosol] + NAD+ [cytosol] + 3 H+ [periplasm] | several | 1.6.5.3 | WP_068547472.1 and WP_068547473.1 and WP_068547475.1 and WP_068547477.1 and WP_068547478.1 and WP_068547481.1 and WP_068547535.1 and WP_068547536.1 and WP_068547538.1 and WP_082897247.1 and WP_082897248.1 and WP_082897251.1 and WP_082897252.1 | -
NADH7: NADH dehydrogenase (menaquinone-8 & 2 protons) | 3 H+ [cytosol] + Menaquinone 8 [cytosol] + NADH [cytosol] → Menaquinol 8 [cytosol] + NAD+ [cytosol] + 2 H+ [extracellular space] | several | 1.6.5.3 | WP_068547472.1 and WP_068547473.1 and WP_068547475.1 and WP_068547477.1 and WP_068547478.1 and WP_068547481.1 and WP_068547535.1 and WP_068547536.1 and WP_068547538.1 and WP_082897247.1 and WP_082897248.1 and WP_082897251.1 and WP_082897252.1 | -